Pathway: Aminoacyl-tRNA biosynthesis - Photorhabdus akhurstii
KEGG pathway pakh00970
Organism: Photorhabdus akhurstii (Prokaryotes > Bacteria > Enterobacteria > Photorhabdus)
Derived from the reference map by orthology, which does not show that the pathway is active here.
Class: Genetic Information Processing > Translation

Reactions
  L-Tyrosine => L-Tyrosyl-tRNA(Tyr). ATP + L-Tyrosine + tRNA(Tyr) <=> AMP + Diphosphate + L-Tyrosyl-tRNA(Tyr) (R02918, EC 6.1.1.1). Catalysed by tyrosyl-tRNA synthetase: B0X70_13180.
  L-Alanine => L-Alanyl-tRNA. ATP + L-Alanine + tRNA(Ala) <=> AMP + Diphosphate + L-Alanyl-tRNA (R03038, EC 6.1.1.7). Catalysed by alanyl-tRNA synthetase: B0X70_00785, B0X70_06325.
  L-Arginine => L-Arginyl-tRNA(Arg). ATP + L-Arginine + tRNA(Arg) <=> AMP + Diphosphate + L-Arginyl-tRNA(Arg) (R03646, EC 6.1.1.19). Catalysed by arginyl-tRNA synthetase: B0X70_10820.
  L-Asparagine => L-Asparaginyl-tRNA(Asn). ATP + L-Asparagine + tRNA(Asn) <=> AMP + Diphosphate + L-Asparaginyl-tRNA(Asn) (R03648, EC 6.1.1.22). Catalysed by asparaginyl-tRNA synthetase: B0X70_08980.
  L-Cysteine => L-Cysteinyl-tRNA(Cys). ATP + L-Cysteine + tRNA(Cys) <=> AMP + Diphosphate + L-Cysteinyl-tRNA(Cys) (R03650, EC 6.1.1.16). Catalysed by cysteinyl-tRNA synthetase: B0X70_18950.
  L-Glutamine => Glutaminyl-tRNA. ATP + L-Glutamine + tRNA(Gln) <=> AMP + Diphosphate + Glutaminyl-tRNA (R03652, EC 6.1.1.18). Catalysed by glutaminyl-tRNA synthetase: B0X70_06750.
  Glycine => Glycyl-tRNA(Gly). ATP + Glycine + tRNA(Gly) <=> AMP + Diphosphate + Glycyl-tRNA(Gly) (R03654, EC 6.1.1.14). Catalysed by glycyl-tRNA synthetase alpha chain: B0X70_01330; glycyl-tRNA synthetase beta chain: B0X70_01335.
  L-Histidine => L-Histidyl-tRNA(His). ATP + L-Histidine + tRNA(His) <=> AMP + Diphosphate + L-Histidyl-tRNA(His) (R03655, EC 6.1.1.21). Catalysed by histidyl-tRNA synthetase: B0X70_07000.
  L-Isoleucine => L-Isoleucyl-tRNA(Ile). ATP + L-Isoleucine + tRNA(Ile) <=> AMP + Diphosphate + L-Isoleucyl-tRNA(Ile) (R03656, EC 6.1.1.5). Catalysed by isoleucyl-tRNA synthetase: B0X70_03465.
  L-Leucine => L-Leucyl-tRNA. ATP + L-Leucine + tRNA(Leu) <=> AMP + Diphosphate + L-Leucyl-tRNA (R03657, EC 6.1.1.4). Catalysed by leucyl-tRNA synthetase: B0X70_06635.
  L-Lysine => L-Lysyl-tRNA. ATP + L-Lysine + tRNA(Lys) <=> AMP + Diphosphate + L-Lysyl-tRNA (R03658, EC 6.1.1.6). Catalysed by lysyl-tRNA synthetase, class I: B0X70_19640; lysyl-tRNA synthetase, class II: B0X70_17935.
  L-Methionine => L-Methionyl-tRNA. ATP + L-Methionine + tRNA(Met) <=> AMP + Diphosphate + L-Methionyl-tRNA (R03659, EC 6.1.1.10). Catalysed by methionyl-tRNA synthetase: metG (B0X70_08060).
  L-Methionyl-tRNA + 10-Formyltetrahydrofolate <=> Tetrahydrofolate + N-Formylmethionyl-tRNA (R03940, EC 2.1.2.9). Catalysed by methionyl-tRNA formyltransferase: B0X70_07255, B0X70_23770.
  L-Phenylalanine => L-Phenylalanyl-tRNA(Phe). ATP + L-Phenylalanine + tRNA(Phe) <=> AMP + Diphosphate + L-Phenylalanyl-tRNA(Phe) (R03660, EC 6.1.1.20). Catalysed by phenylalanyl-tRNA synthetase alpha chain: B0X70_13580; phenylalanyl-tRNA synthetase beta chain: B0X70_13575.
  L-Proline => L-Prolyl-tRNA(Pro). ATP + L-Proline + tRNA(Pro) <=> AMP + Diphosphate + L-Prolyl-tRNA(Pro) (R03661, EC 6.1.1.15). Catalysed by prolyl-tRNA synthetase: B0X70_03945.
  L-Serine => L-Seryl-tRNA(Ser). ATP + L-Serine + tRNA(Ser) <=> AMP + Diphosphate + L-Seryl-tRNA(Ser) (R03662, EC 6.1.1.11). Catalysed by seryl-tRNA synthetase: B0X70_08335.
  L-Threonine => L-Threonyl-tRNA(Thr). ATP + L-Threonine + tRNA(Thr) <=> AMP + Diphosphate + L-Threonyl-tRNA(Thr) (R03663, EC 6.1.1.3). Catalysed by threonyl-tRNA synthetase: B0X70_13600.
  L-Tryptophan => L-Tryptophanyl-tRNA(Trp). ATP + L-Tryptophan + tRNA(Trp) <=> AMP + Diphosphate + L-Tryptophanyl-tRNA(Trp) (R03664, EC 6.1.1.2). Catalysed by tryptophanyl-tRNA synthetase: B0X70_00390.
  L-Valine => L-Valyl-tRNA(Val). ATP + L-Valine + tRNA(Val) <=> AMP + Diphosphate + L-Valyl-tRNA(Val) (R03665, EC 6.1.1.9). Catalysed by valyl-tRNA synthetase: B0X70_22595.
  L-Aspartate => L-Aspartyl-tRNA(Asp). tRNA(Asp) + L-Aspartate + ATP <=> L-Aspartyl-tRNA(Asp) + Diphosphate + AMP (R05577, EC 6.1.1.12). Catalysed by aspartyl-tRNA synthetase: B0X70_10940.
  L-Glutamate => L-Glutamyl-tRNA(Glu). tRNA(Glu) + L-Glutamate + ATP <=> L-Glutamyl-tRNA(Glu) + Diphosphate + AMP (R05578, EC 6.1.1.17). Catalysed by glutamyl-tRNA synthetase: B0X70_07130.
  L-Serine => L-Seryl-tRNA(Sec). ATP + L-Serine + tRNA(Sec) <=> AMP + Diphosphate + L-Seryl-tRNA(Sec) (R08218, EC 6.1.1.11). Catalysed by seryl-tRNA synthetase: B0X70_08335.
  L-Seryl-tRNA(Sec) => L-Selenocysteinyl-tRNA(Sec). L-Seryl-tRNA(Sec) + Selenophosphoric acid <=> L-Selenocysteinyl-tRNA(Sec) + Orthophosphate (R08219, EC 2.9.1.1). Catalysed by L-seryl-tRNA(Ser) seleniumtransferase: B0X70_25010.

Other genes on the map
  B0X70_03990: tRNA-Ala [K14218]
  B0X70_06465: tRNA-Ala [K14218]
  B0X70_07120: tRNA-Ala [K14218]
  B0X70_07125: tRNA-Ala [K14218]
  B0X70_22275: tRNA-Ala [K14218]
  B0X70_02750: tRNA-Arg [K14219]
  B0X70_06340: tRNA-Arg [K14219]
  B0X70_06345: tRNA-Arg [K14219]
  B0X70_06350: tRNA-Arg [K14219]
  B0X70_06355: tRNA-Arg [K14219]
  B0X70_16565: tRNA-Arg [K14219]
  B0X70_23500: tRNA-Arg [K14219]
  B0X70_09485: tRNA-Asn [K14220]
  B0X70_09490: tRNA-Asn [K14220]
  B0X70_09495: tRNA-Asn [K14220]
  B0X70_09500: tRNA-Asn [K14220]
  B0X70_09510: tRNA-Asn [K14220]
  B0X70_04005: tRNA-Asp [K14221]
  B0X70_05075: tRNA-Asp [K14221]
  B0X70_23710: tRNA-Asp [K14221]
  B0X70_10410: tRNA-Cys [K14222]
  B0X70_06695: tRNA-Gln [K14223]
  B0X70_06705: tRNA-Gln [K14223]
  B0X70_06710: tRNA-Gln [K14223]
  B0X70_00305: tRNA-Glu [K14224]
  B0X70_02385: tRNA-Glu [K14224]
  B0X70_23725: tRNA-Glu [K14224]
  B0X70_24005: tRNA-Glu [K14224]
  B0X70_10415: tRNA-Gly [K14225]
  B0X70_17930: tRNA-Gly [K14225]
  B0X70_23140: tRNA-Gly [K14225]
  B0X70_23145: tRNA-Gly [K14225]
  B0X70_23150: tRNA-Gly [K14225]
  B0X70_23955: tRNA-Gly [K14225]
  B0X70_23495: tRNA-His [K14226]
  B0X70_03985: tRNA-Ile [K14227]
  B0X70_06460: tRNA-Ile [K14227]
  B0X70_22280: tRNA-Ile [K14227]
  B0X70_03020: tRNA-Leu [K14228]
  B0X70_03025: tRNA-Leu [K14228]
  B0X70_06715: tRNA-Leu [K14228]
  B0X70_10405: tRNA-Leu [K14228]
  B0X70_22565: tRNA-Leu [K14228]
  B0X70_22820: tRNA-Leu [K14228]
  B0X70_23490: tRNA-Leu [K14228]
  B0X70_07150: tRNA-Lys [K14229]
  B0X70_07155: tRNA-Lys [K14229]
  B0X70_07160: tRNA-Lys [K14229]
  B0X70_07165: tRNA-Lys [K14229]
  B0X70_07180: tRNA-Lys [K14229]
  B0X70_07200: tRNA-Lys [K14229]
  B0X70_07510: tRNA-Lys [K14229]
  B0X70_07515: tRNA-Lys [K14229]
  B0X70_07520: tRNA-Lys [K14229]
  B0X70_07530: tRNA-Lys [K14229]
  B0X70_07535: tRNA-Lys [K14229]
  B0X70_07545: tRNA-Lys [K14229]
  B0X70_07560: tRNA-Lys [K14229]
  B0X70_10110: tRNA-Lys [K14229]
  B0X70_03695: tRNA-Met [K14230]
  B0X70_03700: tRNA-Met [K14230]
  B0X70_03705: tRNA-Met [K14230]
  B0X70_06700: tRNA-Met [K14230]
  B0X70_06720: tRNA-Met [K14230]
  B0X70_19925: tRNA-Met [K14230]
  B0X70_22815: tRNA-Met [K14230]
  B0X70_05875: tRNA-Phe [K14231]
  B0X70_21050: tRNA-Phe [K14231]
  B0X70_01345: tRNA-Pro [K14232]
  B0X70_14685: tRNA-Pro [K14232]
  B0X70_23485: tRNA-Pro [K14232]
  B0X70_06335: tRNA-Ser [K14233]
  B0X70_09125: tRNA-Ser [K14233]
  B0X70_10775: tRNA-Ser [K14233]
  B0X70_15610: tRNA-Ser [K14233]
  B0X70_15545: tRNA-Thr [K14234]
  B0X70_23950: tRNA-Thr [K14234]
  B0X70_23965: tRNA-Thr [K14234]
  B0X70_23990: tRNA-Thr [K14234]
  B0X70_23705: tRNA-Trp [K14235]
  B0X70_12700: tRNA-Tyr [K14236]
  B0X70_23960: tRNA-Tyr [K14236]
  B0X70_07135: tRNA-Val [K14237]
  B0X70_07140: tRNA-Val [K14237]
  B0X70_07145: tRNA-Val [K14237]
  B0X70_13260: tRNA-Val [K14237]
  B0X70_13265: tRNA-Val [K14237]
